One subsystem of Path2Models BMID000000141169, a genome-scale metabolic model of Geobacter sp. (strain M21): 16 reactions and 31 genes.
The model assigns no subsystems; reactions are grouped by the KEGG pathway of their KEGG reaction, so a group may be only a fragment of its pathway. Arrows are two-way because the pipeline did not curate directions.

reaction | equation | compartment | EC | gene rule | PMID
ATP:D-fructose-6-phosphate 1-phosphotransferase | H(+) + D-fructofuranose 1,6-bisphosphate(4-) + ADP <-> ATP + beta-D-fructofuranose 6-phosphate(2-) | intracellular | 2.7.1.11 | GM21_1031 or GM21_1236 or GM21_1392 or GM21_1769 or GM21_1808 or MetaCyc_GHKM_1054_MONOMER or MetaCyc_GHKM_1262_MONOMER or MetaCyc_GHKM_1421_MONOMER or MetaCyc_GHKM_1801_MONOMER | -
D-Fructose-1,6-bisphosphate 1-phosphohydrolase | H2O + D-fructofuranose 1,6-bisphosphate(4-) <-> beta-D-fructofuranose 6-phosphate(2-) + phosphate | intracellular | 3.1.3.11 | GM21_1808 or GM21_1031 or GM21_1236 or GM21_1392 or GM21_1769 or MetaCyc_GHKM_1840_MONOMER | -
ATP:D-fructose 6-phosphotransferase | H(+) + ADP + beta-D-fructofuranose 6-phosphate(2-) <-> beta-D-fructofuranose + ATP | intracellular | 2.7.1.1, 2.7.1.4 | GM21_0351 | -
D-mannose-6-phosphate aldose-ketose-isomerase | beta-D-fructofuranose 6-phosphate(2-) <-> D-mannopyranose 6-phosphate(2-) | intracellular | 5.3.1.8 | GM21_0901 or GM21_2590 or MetaCyc_GHKM_923_MONOMER | -
Protein-N(pai)-phosphohistidine:sugar N(pai)-phosphotransferase | 2 H(+) + D-mannopyranose 6-phosphate(2-) + Protein histidine <-> D-mannopyranose + Protein N(pi)-phospho-L-histidine | intracellular | 2.7.1.69 | GM21_3386 | -
ATP:D-mannose 6-phosphotransferase | H(+) + D-mannopyranose 6-phosphate(2-) + ADP <-> D-mannopyranose + ATP | intracellular | 2.7.1.1, 2.7.1.7 | GM21_3386 | -
D-mannose 6-phosphate 1,6-phosphomutase | alpha-D-mannose 1-phosphate(2-) <-> D-mannopyranose 6-phosphate(2-) | intracellular | 5.4.2.8 | GM21_2589 or GM21_3151 or GM21_3465 or MetaCyc_GHKM_2632_MONOMER or MetaCyc_GHKM_3204_MONOMER | -
diphosphate:D-fructose-6-phosphate 1-phosphotransferase | H(+) + D-fructofuranose 1,6-bisphosphate(4-) + phosphate <-> diphosphate(3-) + beta-D-fructofuranose 6-phosphate(2-) | intracellular | 2.7.1.90 | GM21_1031 or GM21_1236 or GM21_1392 or GM21_1769 or GM21_1808 | -
GTP:alpha-D-mannose-1-phosphate guanylyltransferase | H(+) + GTP + alpha-D-mannose 1-phosphate(2-) <-> diphosphate(3-) + GDP-alpha-D-mannose | intracellular | 2.7.7.13 | GM21_0903 or GM21_2590 or GM21_3465 or MetaCyc_GHKM_2633_MONOMER | -
GDPmannose:mannan 1,4-beta-D-mannosyltransferase | GDP(2-) + 1,4-beta-D-Mannan <-> 1,4-beta-D-Mannan + GDP-alpha-D-mannose | intracellular | 2.4.1.- | GM21_3506 | -
GDP-mannose 4,6-hydro-lyase (GDP-4-dehydro-6-deoxy-D-mannose-forming) | H2O + GDP-4-dehydro-6-deoxy-alpha-D-mannose(2-) <-> GDP-alpha-D-mannose | intracellular | 4.2.1.47 | GM21_2591 or GM21_2604 or GM21_3149 or MetaCyc_GHKM_2647_MONOMER or MetaCyc_GHKM_3202_MONOMER | -
R00887 | mannan + GDP-alpha-D-mannose <-> mannan + GDP(2-) | intracellular | 2.4.1.- | GM21_3506 | -
GDP:D-mannose-1-phosphate guanylyltransferase | H(+) + GDP-alpha-D-mannose + phosphate <-> H(+) + GDP(2-) + alpha-D-mannose 1-phosphate(2-) | intracellular | 2.7.7.22 | GM21_0903 or GM21_2590 or GM21_3465 | -
GDP-L-fucose:NADP+ 4-oxidoreductase (3,5-epimerizing) | H(+) + GDP-4-dehydro-6-deoxy-alpha-D-mannose(2-) + NADPH <-> GDP-beta-L-fucose(2-) + NADP(+) | intracellular | 1.1.1.271 | GM21_3150 | -
D-fructose-1,6-bisphosphate D-glyceraldehyde-3-phosphate-lyase (glycerone-phosphate-forming) | D-fructofuranose 1,6-bisphosphate(4-) <-> D-glyceraldehyde 3-phosphate + glycerone phosphate | intracellular | 4.1.2.13 | - | -
D-glyceraldehyde-3-phosphate aldose-ketose-isomerase | glycerone phosphate <-> D-glyceraldehyde 3-phosphate | intracellular | 5.3.1.1 | GM21_1882 or MetaCyc_GHKM_1917_MONOMER | -

Genes: GM21_1882, MetaCyc_GHKM_1917_MONOMER, GM21_1031, GM21_1236, GM21_1392, GM21_1769, GM21_1808, MetaCyc_GHKM_1054_MONOMER, MetaCyc_GHKM_1262_MONOMER, MetaCyc_GHKM_1421_MONOMER, MetaCyc_GHKM_1801_MONOMER, MetaCyc_GHKM_1840_MONOMER, GM21_3386, GM21_0351, GM21_0901, GM21_2590, MetaCyc_GHKM_923_MONOMER, GM21_2589, GM21_3151, GM21_3465, MetaCyc_GHKM_2632_MONOMER, MetaCyc_GHKM_3204_MONOMER, GM21_3506, GM21_3150, GM21_2591, GM21_2604, GM21_3149, MetaCyc_GHKM_2647_MONOMER, MetaCyc_GHKM_3202_MONOMER, GM21_0903, MetaCyc_GHKM_2633_MONOMER

Subsystem: Fructose and mannose metabolism